L-methionine biosynthesis via salvage pathway in Listeria cornellensis FSL F6-0969

Class: Amino-acid biosynthesis. Proteins placed by automatic annotation (unreviewed entries).

Sub-pathway: S-methyl-5-thio-alpha-D-ribose 1-phosphate from S-methyl-5'-thioadenosine (hydrolase route)
Step 1 of 2: adenosylhomocysteine nucleosidase (EC 3.2.2.9); methylthioadenosine nucleosidase (EC 3.2.2.16). Genes: mtnN (PCORN_09137, W7BXI4)
  S-methyl-5'-thioadenosine + H2O = 5-(methylsulfanyl)-D-ribose + adenine [RHEA:13617]
  S-adenosyl-L-homocysteine + H2O = S-(5-deoxy-D-ribos-5-yl)-L-homocysteine + adenine [RHEA:17805]
  5'-deoxyadenosine + H2O = 5-deoxy-D-ribose + adenine [RHEA:29859]
